Glycine, serine and threonine metabolism in Sorghum bicolor
Subsystem of Path2Models BMID000000141104, a genome-scale metabolic model of Sorghum bicolor. It holds 30 reactions and 44 genes.
The model assigns no subsystems; reactions are grouped by the KEGG pathway of their KEGG reaction, so a group may be only a fragment of its pathway. Arrows are two-way because the pipeline did not curate directions.

1. ATP:L-aspartate 4-phosphotransferase, EC 2.7.2.4
   ATP + L-aspartate(1-) <-> 4-phosphonato-L-aspartic acid(2-) + ADP  (intracellular)
   Genes: SORBI_01g001140 or SORBI_02g009570 or SORBI_02g019450 or SORBI_03g044650

2. L-Aspartate-4-semialdehyde:NADP+ oxidoreductase (phosphorylating), EC 1.2.1.11
   H(+) + 4-phosphonato-L-aspartic acid(2-) + NADPH <-> L-aspartate 4-semialdehyde + NADP(+) + phosphate  (intracellular)
   Genes: SORBI_01g007370

3. L-Homoserine:NAD+ oxidoreductase, EC 1.1.1.3
   H(+) + NADH(2-) + L-aspartate 4-semialdehyde <-> L-homoserine zwitterion + NAD(+)  (intracellular)
   Genes: SORBI_02g019450

4. ATP:L-homoserine O-phosphotransferase, EC 2.7.1.39
   H(+) + O-phosphonato-L-homoserine(2-) + ADP <-> ATP + L-homoserine zwitterion  (intracellular)
   Genes: SORBI_04g038440

5. L-homoserine:NADP+ oxidoreductase, EC 1.1.1.3
   H(+) + L-aspartate 4-semialdehyde + NADPH <-> L-homoserine zwitterion + NADP(+)  (intracellular)
   Genes: SORBI_02g019450

6. p-Cumic alcohol:NADP+ oxidoreductase, EC 1.2.1.8
   H2O + betaine aldehyde + NADP(+) <-> 2 H(+) + betaine + NADPH  (intracellular)
   Genes: SORBI_02g025790 or SORBI_07g020650

7. p-cumic alcohol:NAD+ oxidoreductase, EC 1.2.1.3, 1.2.1.8
   H2O + betaine aldehyde + NAD(+) <-> 2 H(+) + NADH(2-) + betaine  (intracellular)
   Genes: SORBI_02g025790 or SORBI_07g020650

8. Trimethylaminoacetate:L-homosysteine S-methyltransferase, EC 2.1.1.5
   homocysteine zwitterion + betaine <-> N,N-dimethylglycine zwitterion + L-methionine zwitterion  (intracellular)
   Genes: SORBI_01g042580 or SORBI_03g036040 or SORBI_08g020830

9. 3-Phospho-D-glycerate:NAD+ 2-oxidoreductase, EC 1.1.1.95
   H(+) + NADH(2-) + 3-phospho-hydroxypyruvate <-> 3-phospho-D-glycerate + NAD(+)  (intracellular)
   Genes: SORBI_06g030920 or SORBI_07g021980 or SORBI_10g026070

10. 2-Phospho-D-glycerate 2,3-phosphomutase, EC 5.4.2.1, 5.4.2.4
   3-phospho-D-glycerate <-> 2-phospho-D-glycerate  (intracellular)
   Genes: SORBI_01g036420 or SORBI_05g002230 or SORBI_05g003020 or SORBI_07g023180 or SORBI_10g007800

11. ATP:(R)-glycerate 3-phosphotransferase, EC 2.7.1.31
   H(+) + 3-phospho-D-glycerate + ADP <-> D-glycerate + ATP  (intracellular)
   Genes: SORBI_09g000560

12. D-Glycerate:NAD+ 2-oxidoreductase, EC 1.1.1.26, 1.1.1.29, 1.1.1.79, 1.1.1.81
   H(+) + NADH(2-) + 3-hydroxypyruvate <-> D-glycerate + NAD(+)  (intracellular)
   Genes: SORBI_03g000950

13. D-Glycerate:NADP+ 2-oxidoreductase, EC 1.1.1.79, 1.1.1.81, 1.1.1.92
   H(+) + 3-hydroxypyruvate + NADPH <-> D-glycerate + NADP(+)  (intracellular)
   Genes: SORBI_03g000950

14. dihydrolipoylprotein:NAD+ oxidoreductase, EC 1.8.1.4
   H(+) + NADH(2-) + lipoylprotein <-> dihydrolipoylprotein + NAD(+)  (intracellular)
   Genes: SORBI_03g013290 or SORBI_09g004430 or SORBI_09g004610

15. S-aminomethyldihydrolipoylprotein:(6S)-tetrahydrofolate aminomethyltransferase (ammonia-forming), EC 2.1.2.10
   NH4(+) + dihydrolipoylprotein + (6R)-5,10-methylenetetrahydrofolate <-> (6S)-5,6,7,8-tetrahydrofolate + S(8)-aminomethyldihydrolipoylprotein  (intracellular)
   Genes: SORBI_06g029020 or SORBI_03g041410 or SORBI_05g014880 or SORBI_08g019520

16. glycine:lipoylprotein oxidoreductase (decarboxylating and acceptor-aminomethylating), EC 1.4.4.2
   CO(2) + S(8)-aminomethyldihydrolipoylprotein <-> glycine + lipoylprotein  (intracellular)
   Genes: SORBI_08g003440

17. L-Serine:glyoxylate aminotransferase, EC 2.6.1.45
   L-serine + glyoxylate <-> glycine + 3-hydroxypyruvate  (intracellular)
   Genes: SORBI_07g028080 or SORBI_03g041410 or SORBI_05g014880 or SORBI_08g019520

18. L-Allothreonine acetaldehyde-lyase, EC 4.1.2.48, 4.1.2.49, 4.1.2.5
   glycine + acetaldehyde <-> L-allothreonine zwitterion  (intracellular)
   Genes: SORBI_06g022630

19. 5,10-Methylenetetrahydrofolate:glycine hydroxymethyltransferase, EC 2.1.2.1
   (6R)-5,10-methylenetetrahydrofolate + H2O + glycine <-> L-serine + (6S)-5,6,7,8-tetrahydrofolate  (intracellular)
   Genes: SORBI_03g041410 or SORBI_05g014880 or SORBI_08g019520 or SORBI_06g029020

20. L-Serine:pyruvate aminotransferase, EC 2.6.1.51
   pyruvate + L-serine <-> L-alanine zwitterion + 3-hydroxypyruvate  (intracellular)
   Genes: SORBI_07g028080

21. O-phospho-L-serine phosphohydrolase, EC 3.1.3.2, 3.1.3.26, 3.1.3.3, 3.1.3.8
   H2O + O-phospho-L-serine <-> L-serine + phosphate  (intracellular)
   Genes: SORBI_05g025180

22. L-serine ammonia-lyase, EC 4.2.1.13, 4.3.1.15, 4.3.1.17, 4.3.1.19
   NH4(+) + pyruvate <-> L-serine  (intracellular)
   Genes: SORBI_01g010250

23. L-serine hydro-lyase [adding 1-C-(indol-3-yl)glycerol 3-phosphate; L-tryptophan and glyceraldehyde-3-phosphate-forming], EC 4.2.1.20
   H2O + D-glyceraldehyde 3-phosphate + L-tryptophan zwitterion <-> L-serine + (1S,2R)-1-C-(indol-3-yl)glycerol 3-phosphate(2-)  (intracellular)
   Genes: SORBI_01g005160 or SORBI_02g004580 or SORBI_07g002770 or SORBI_10g024680

24. L-threonine acetaldehyde-lyase (glycine-forming), EC 4.1.2.48, 4.1.2.5
   glycine + acetaldehyde <-> L-threonine zwitterion  (intracellular)
   Genes: SORBI_06g022630

25. L-threonine ammonia-lyase (2-oxobutanoate-forming), EC 4.3.1.19
   NH4(+) + 2-oxobutanoate <-> L-threonine zwitterion  (intracellular)
   Genes: SORBI_01g010250

26. O-phospho-L-homoserine phosphate-lyase (adding water;L-threonine-forming), EC 4.2.3.1, 4.2.99.2
   O-phosphonato-L-homoserine(2-) + H2O <-> L-threonine zwitterion + phosphate  (intracellular)
   Genes: SORBI_03g031880 or SORBI_09g027430

27. Glycine:2-oxoglutarate aminotransferase, EC 2.6.1.4, 2.6.1.44
   2-oxoglutarate + glycine <-> glyoxylate + L-glutamate  (intracellular)
   Genes: SORBI_01g035960 or SORBI_01g045680 or SORBI_07g028080 or SORBI_09g023310

28. Glycine:ferricytochrome-c oxidoreductase (deaminating), EC 1.4.2.1
   H2O + 2 ferricytochrome c + glycine <-> 2 H(+) + NH4(+) + 2 ferrocytochrome c + glyoxylate  (intracellular)
   Genes: SORBI_01g035960 or SORBI_01g045680 or SORBI_07g028080 or SORBI_09g023310

29. glycine:oxygen oxidoreductase (deaminating), EC 1.4.3.19, 1.4.3.3
   H2O + glycine + dioxygen <-> NH4(+) + hydrogen peroxide + glyoxylate  (intracellular)
   Genes: SORBI_01g035960 or SORBI_01g045680 or SORBI_07g028080 or SORBI_09g023310

30. aminoacetone:oxygen oxidoreductase(deaminating), EC 1.4.3.21, 1.4.3.4
   NH4(+) + hydrogen peroxide + methylglyoxal <-> ammonioacetone + H2O + dioxygen  (intracellular)
   Genes: SORBI_02g031550 or SORBI_06g020020

Genes: SORBI_01g036420, SORBI_05g002230, SORBI_05g003020, SORBI_07g023180, SORBI_10g007800, SORBI_02g025790, SORBI_07g020650, SORBI_09g000560, SORBI_07g028080, SORBI_03g041410, SORBI_05g014880, SORBI_08g019520, SORBI_06g030920, SORBI_07g021980, SORBI_10g026070, SORBI_03g000950, SORBI_06g022630, SORBI_01g001140, SORBI_02g009570, SORBI_02g019450, SORBI_03g044650, SORBI_05g025180, SORBI_06g029020, SORBI_01g010250, SORBI_03g031880, SORBI_09g027430, SORBI_01g007370, SORBI_04g038440, SORBI_08g003440, SORBI_02g031550, SORBI_06g020020, SORBI_03g013290, SORBI_09g004430, SORBI_09g004610, SORBI_01g005160, SORBI_02g004580, SORBI_07g002770, SORBI_10g024680, SORBI_01g035960, SORBI_01g045680, SORBI_09g023310, SORBI_01g042580, SORBI_03g036040, SORBI_08g020830